Organism: Secale cereale
Source: MapMan bin assignment (PLAZA 5.0)

Genes assigned to this bin (6):
GWHGASIY033463, GWHGASIY030505, GWHGASIY033479, GWHGASIY035225, GWHGASIY033478, GWHGASIY033464

MapMan bin: Secondary metabolism > phenolics > flavonoid biosynthesis > flavonols > flavonol synthase
Identifier: 9.2.2.6.1
Parent bin: Secondary metabolism > phenolics > flavonoid biosynthesis > flavonols
